L-tyrosine biosynthesis in Lachnobacterium bovis

Class: Amino-acid biosynthesis. Proteins placed by automatic annotation (unreviewed entries).

Sub-pathway: (4-hydroxyphenyl)pyruvate from prephenate (NAD(+) route)
Step 1 of 1: prephenate dehydrogenase (EC 1.3.1.12). Genes: SAMN02910429_00272 (A0A1H9PT43)
  prephenate + NAD(+) = 3-(4-hydroxyphenyl)pyruvate + CO2 + NADH [RHEA:13869]
